Pathway: Toluene degradation - Mycolicibacterium austroafricanum
KEGG pathway maus00623
Organism: Mycolicibacterium austroafricanum (Prokaryotes > Bacteria > Actinomycetota > Mycolicibacterium)
Genes are placed on KEGG's reference pathway by orthology. The organism may not use every step.
Only part of this genome's gene assignments is listed here.
Class: Metabolism > Xenobiotics biodegradation and metabolism

Reactions
* Toluene => Benzyl alcohol. Benzyl alcohol + 2 Oxidized ferredoxin + H2O <=> Toluene + Oxygen + 2 Reduced ferredoxin + 2 H+ (R02550, EC 1.14.15.26). Catalysed by toluene methyl-monooxygenase: JN090_26195.
